# Nucleotide excision repair - Bartonella taylorii
KEGG pathway btay03420
Organism: Bartonella taylorii (Prokaryotes > Bacteria > Alphaproteobacteria > Bartonella)
Derived from the reference map by orthology, which does not show that the pathway is active here.
Class: Genetic Information Processing > Replication and repair

Nucleotide excision repair (NER) is a mechanism to recognize and repair bulky DNA damage caused by compounds, environmental carcinogens, and exposure to UV-light. In humans hereditary defects in the NER pathway are linked to at least three diseases: xeroderma pigmentosum (XP), Cockayne syndrome (CS), and trichothiodystrophy (TTD). The repair of damaged DNA involves at least 30 polypeptides within two different sub-pathways of NER known as transcription-coupled repair (TCR-NER) and global genome repair (GGR-NER). TCR refers to the expedited repair of lesions located in the actively transcribed strand of genes by RNA polymerase II (RNAP II). In GGR-NER the first step of damage recognition involves XPC-hHR23B complex together with XPE complex (in prokaryotes, uvrAB complex). The following steps of GGR-NER and TCR-NER are similar.

Genes:
- mfd (LAJ60_01175): transcription-repair coupling factor [K03723; EC 5.6.2.4]
- uvrA (LAJ60_02070): excinuclease ABC subunit UvrA [K03701]
- uvrB (LAJ60_03225): excinuclease ABC subunit UvrB [K03702]
- uvrC (LAJ60_00395): excinuclease ABC subunit UvrC [K03703]
- LAJ60_02925: UvrD-helicase domain-containing protein [K03657; EC 5.6.2.4]
- polA (LAJ60_06250): DNA polymerase I [K02335; EC 2.7.7.7]
- ligA (LAJ60_02950): NAD-dependent DNA ligase LigA [K01972; EC 6.5.1.2]
